Alternate Carbon Metabolism in Spiroplasma helicoides TABS 2
Subsystem of EMBL GEMs Spiroplasma helicoides TABS 2, a genome-scale metabolic model of Spiroplasma helicoides TABS 2. It holds 42 reactions and 28 genes.
The model file names no subsystems; reactions are grouped by the subsystem or pathway that their identifiers have in BiGG, VMH, KEGG or MetaCyc, so a group may be only a fragment of its pathway.

reaction | equation | compartment | EC | gene rule | PMID
AB6PGH: Arbutin 6-phosphate glucohydrolase | Arbutin 6-phosphate + H2O → D-Glucose 6-phosphate + Hydroquinone | cytosol | 3.2.1.86 | WP_069115925.1 or WP_069117230.1 | -
PGMT: Phosphoglucomutase | D-Glucose 1-phosphate ⇌ D-Glucose 6-phosphate | cytosol | 5.4.2.5 | WP_069115893.1 | -
AGDC: N-acetylglucosamine-6-phosphate deacetylase | N-Acetyl-D-glucosamine 6-phosphate + H2O → Acetate + D-Glucosamine 6-phosphate | cytosol | 3.5.1.25 | WP_069116587.1 | -
G6PDA: Glucosamine-6-phosphate deaminase | D-Glucosamine 6-phosphate + H2O → D-Fructose 6-phosphate + Ammonium | cytosol | 3.5.99.6 | WP_069115890.1 or WP_069116164.1 | -
F6PP: D-fructose 6-phosphate phosphatase | D-Fructose 6-phosphate + H2O → D-Fructose + Phosphate | cytosol | - | WP_069116659.1 or WP_069117418.1 | -
HEX7: Hexokinase (D-fructose:ATP) | ATP + D-Fructose → ADP + D-Fructose 6-phosphate + H+ | cytosol | 2.7.1.4 | WP_069115807.1 | -
M1PD: Mannitol-1-phosphate 5-dehydrogenase | D-Mannitol 1-phosphate + Nicotinamide adenine dinucleotide ⇌ D-Fructose 6-phosphate + H+ + Nicotinamide adenine dinucleotide - reduced | cytosol | 1.1.1.17 | WP_069116478.1 | -
ALCD4: Alcohol dehydrogenase (butanol) | Nicotinamide adenine dinucleotide + Butanol ⇌ Butanal + H+ + Nicotinamide adenine dinucleotide - reduced | cytosol | 1.1.1, 1.1.1.- | WP_069116988.1 | -
BGLA1: 6-phospho-beta-glucosidase | H2O + 6pgg c → D-Glucose 6-phosphate + D-Glucose | cytosol | - | WP_069115925.1 | -
DRBK: Deoxyribokinase | ATP + Deoxyribose → 2-Deoxy-D-ribose 5-phosphate + ADP + H+ | cytosol | 2.7.1.15 | WP_069117201.1 | -
DRPA: Deoxyribose-phosphate aldolase | 2-Deoxy-D-ribose 5-phosphate → Acetaldehyde + Glyceraldehyde 3-phosphate | cytosol | 4.1.2.4 | WP_069116583.1 | -
ALDD2x: Aldehyde dehydrogenase (acetaldehyde, NAD) | Acetaldehyde + H2O + Nicotinamide adenine dinucleotide → Acetate + 2 H+ + Nicotinamide adenine dinucleotide - reduced | cytosol | 1.2.1.5 | WP_069116797.1 | -
TGBPA: Tagatose-bisphosphate aldolase | D-Tagatose 1,6-biphosphate ⇌ Dihydroxyacetone phosphate + Glyceraldehyde 3-phosphate | cytosol | 4.1.2.40 | - | -
G3PD2: Glycerol-3-phosphate dehydrogenase (NADP) | Glycerol 3-phosphate + Nicotinamide adenine dinucleotide phosphate ⇌ Dihydroxyacetone phosphate + H+ + Nicotinamide adenine dinucleotide phosphate - reduced | cytosol | 1.1.1.94 | WP_069116000.1 | -
FAO4: Fatty acid oxidation (Butanoyl-CoA ) | Butanoyl-CoA + Flavin adenine dinucleotide oxidized + H2O + Nicotinamide adenine dinucleotide → Acetoacetyl-CoA + Flavin adenine dinucleotide reduced + H+ + Nicotinamide adenine dinucleotide - reduced | cytosol | - | - | -
FFSD: Beta-fructofuranosidase | H2O + Sucrose 6-phosphate → D-Fructose + D-Glucose 6-phosphate | cytosol | 3.2.1.26 | WP_069115806.1 or WP_069117155.1 | -
FRUK: Fructose-1-phosphate kinase | ATP + D-Fructose 1-phosphate → ADP + D-Fructose 1,6-bisphosphate + H+ | cytosol | 2.7.1.56 | WP_069116393.1 or WP_069116629.1 | -
G3PT: Glycerol-3-phosphatase | Glycerol 3-phosphate + H2O → Glycerol + Phosphate | cytosol | 3.1.3.21 | WP_069116659.1 or WP_069117418.1 | -
GNK: Gluconokinase | ATP + D-Gluconate → 6-Phospho-D-gluconate + ADP + H+ | cytosol | 2.7.1.12 | WP_069117235.1 | -
LCADi: Lactaldehyde dehydrogenase | H2O + L-Lactaldehyde + Nicotinamide adenine dinucleotide → 2 H+ + L-Lactate + Nicotinamide adenine dinucleotide - reduced | cytosol | 1.2.1.22 | WP_069116797.1 or WP_069116988.1 | -
LCARS: Lacaldehyde reductase (S-propane-1,2-diol forming) | H+ + L-Lactaldehyde + Nicotinamide adenine dinucleotide - reduced ⇌ (S)-Propane-1,2-diol + Nicotinamide adenine dinucleotide | cytosol | 1.1.1.77 | - | -
MLTG5: Maltodextrin glucosidase (maltoheptaose) | H2O + Maltoheptaose → D-Glucose + Maltohexaose | cytosol | 3.2.1.20 | WP_069117157.1 | -
MLTG4: Maltodextrin glucosidase (maltohexaose) | H2O + Maltohexaose → D-Glucose + Maltopentaose | cytosol | 3.2.1.20 | WP_069117157.1 | -
MLTG3: Maltodextrin glucosidase (maltopentaose) | H2O + Maltopentaose → D-Glucose + Maltotetraose | cytosol | 3.2.1.74 | WP_069117157.1 | -
MLTG2: Maltodextrin glucosidase (maltotetraose) | H2O + Maltotetraose → D-Glucose + Maltotriose | cytosol | - | WP_069117157.1 | -
MLTG1: Maltodextrin glucosidase (maltotriose) | H2O + Maltotriose → D-Glucose + Maltose | cytosol | 3.2.1.20 | WP_069117157.1 | -
MLTP1: Maltodextrin phosphorylase (maltopentaose) | Maltopentaose + Phosphate ⇌ D-Glucose 1-phosphate + Maltotetraose | cytosol | 2.4.1.1 | - | -
MLTP2: Maltodextrin phosphorylase (maltohexaose) | Maltohexaose + Phosphate ⇌ D-Glucose 1-phosphate + Maltopentaose | cytosol | 2.4.1.1 | - | -
MLTP3: Maltodextrin phosphorylase (maltoheptaose) | Maltoheptaose + Phosphate ⇌ D-Glucose 1-phosphate + Maltohexaose | cytosol | 2.4.1.1 | - | -
OBTFL: 2-Oxobutanoate formate lyase | 2-Oxobutanoate + Coenzyme A → Formate + Propanoyl-CoA | cytosol | 2.3.1.54 | WP_069116986.1 or (WP_069116982.1 and WP_069116986.1) | -
PTA2: Phosphate acetyltransferase | Phosphate + Propanoyl-CoA → Coenzyme A + Propanoyl phosphate | cytosol | 2.3.1.8 | WP_069116977.1 | -
PPAKr: Propionate kinase | ADP + Propanoyl phosphate ⇌ ATP + Propionate (n-C3:0) | cytosol | 2.7.2.15 | WP_069116975.1 | -
ACCOAL: Acetate-CoA ligase (ADP-forming) | ATP + Coenzyme A + Propionate (n-C3:0) → ADP + Phosphate + Propanoyl-CoA | cytosol | 6.2.1.13 | - | -
PFK_2: Phosphofructokinase | ATP + D-Tagatose 6-phosphate → ADP + H+ + D-Tagatose 1,6-biphosphate | cytosol | 2.7.1.56 | WP_069115920.1 | -
PMANM: Phosphomannomutase | D-Mannose 1-phosphate ⇌ D-Mannose 6-phosphate | cytosol | 5.4.2.8 | WP_069116026.1 | -
MN6PP: Mannose 6-phosphate phosphatase | H2O + D-Mannose 6-phosphate → D-Mannose + Phosphate | cytosol | - | WP_069116659.1 or WP_069117418.1 | -
HEX4: Hexokinase (D-mannose:ATP) | ATP + D-Mannose → ADP + H+ + D-Mannose 6-phosphate | cytosol | 2.7.1.7 | - | -
R5PPpp: Ribose 5-phosphate phosphatase | H2O + Alpha-D-Ribose 5-phosphate → Phosphate + D-Ribose | periplasm | - | - | -
SUCR: Sucrose hydrolyzing enzyme | H2O + Sucrose → D-Fructose + D-Glucose | cytosol | 3.2.1.48 | WP_069117155.1 or WP_069117157.1 | -
TRE6PH: Trehalose-6-phosphate hydrolase | H2O + Alpha,alpha'-Trehalose 6-phosphate → D-Glucose 6-phosphate + D-Glucose | cytosol | 3.2.1.93 | WP_069117157.1 or WP_084449266.1 | -
R5PP: Ribose 5-phosphate phosphatase | H2O + Alpha-D-Ribose 5-phosphate → Phosphate + D-Ribose | cytosol | - | WP_069116659.1 or WP_069117418.1 | -
RBK: Ribokinase | ATP + D-Ribose → ADP + H+ + Alpha-D-Ribose 5-phosphate | cytosol | 2.7.1.15 | WP_069117201.1 | -